Organism: Chitiniphilus CD1, genome GCF_025642115.1 (Betaproteobacteria); 8 of 24 orthologous groups of one pathway present.

- CysG, Uroporphyrinogen-III C-methyltransferase (COG0007; EC 2.1.1.107): N8I74_RS14650 (WP_263123849.1, 464 aa)
  uroporphyrinogen III + 2 S-adenosyl-L-methionine = precorrin-2 + 2 S-adenosyl-L-homocysteine + H(+)
- CobB, Cobyrinic acid a,c-diamide synthase (COG1797; EC 6.3.5.9;EC6.3.5.11): N8I74_RS11300 (WP_263123193.1, 429 aa)
  hydrogenobyrinate + 2 L-glutamine + 2 ATP + 2 H2O = hydrogenobyrinate a,c-diamide + 2 L-glutamate + 2 ADP + 2 phosphate + 2 H(+); cob(II)yrinate + 2 L-glutamine + 2 ATP + 2 H2O = cob(II)yrinate a,c diamide + 2 L-glutamate + 2 ADP + 2 phosphate + 2 H(+)
- BtuR, ATP:corrinoid adenosyltransferase (COG2109; EC 2.5.1.17): N8I74_RS11295 (WP_263123191.1, 201 aa)
  (1) 2 cob(II)alamin + reduced [electron-transfer flavoprotein] + 2 ATP = 2 adenosylcob(III)alamin + 2 triphosphate + oxidized [electron-transfer flavoprotein] + 3 H(+). (2) 2 cob(II)yrinate a,c diamide + reduced [electron-transfer flavoprotein] + 2 ATP = 2 adenosylcob(III)yrinate a,c-diamide + 2 triphosphate + oxidized [electron-transfer flavoprotein] + 3 H(+)
- CobQ, Cobyric acid synthase (COG1492; EC 6.3.5.10): N8I74_RS11320 (WP_263123198.1, 483 aa)
  adenosylcob(III)yrinate a,c-diamide + 4 L-glutamine + 4 ATP + 4 H2O = adenosylcob(III)yrate + 4 L-glutamate + 4 ADP + 4 phosphate + 4 H(+)
- CbiB, Cobalamin biosynthesis protein CobD/CbiB (COG1270; EC 6.3.1.10): N8I74_RS07300 (WP_263126222.1, 308 aa)
  (1) (R)-1-aminopropan-2-yl phosphate + adenosylcob(III)yrate + ATP = adenosylcob(III)inamide phosphate + ADP + phosphate + H(+). (2) (R)-1-aminopropan-2-ol + adenosylcob(III)yrate + ATP = adenosylcob(III)inamide + ADP + phosphate + H(+)
- CobU, Adenosyl cobinamide kinase/adenosyl cobinamide phosphate guanylyltransferase (COG2087; EC 2.7.7.62;EC 2.7.1.156): N8I74_RS02830 (WP_263125407.1, 180 aa)
  adenosylcob(III)inamide phosphate + GTP + H(+) = adenosylcob(III)inamide-GDP + diphosphate; (1) adenosylcob(III)inamide + GTP = adenosylcob(III)inamide phosphate + GDP + H(+). (2) adenosylcob(III)inamide + ATP = adenosylcob(III)inamide phosphate + ADP + H(+)
- CobS, Cobalamin synthase CobS (adenosylcobinamide-GDP ribazoletransferase) (COG0368; EC 2.7.8.26): N8I74_RS02845 (WP_263125410.1, 247 aa)
  (1) alpha-ribazole + adenosylcob(III)inamide-GDP = adenosylcob(III)alamin + GMP + H(+). (2) alpha-ribazole 5'-phosphate + adenosylcob(III)inamide-GDP = adenosylcob(III)alamin 5'-phosphate + GMP + H(+)
- CobT, NaMN:DMB phosphoribosyltransferase (COG2038; EC 2.4.2.21): N8I74_RS02835 (WP_263125408.1, 347 aa)
  5,6-dimethylbenzimidazole + nicotinate beta-D-ribonucleotide = alpha-ribazole 5'-phosphate + nicotinate + H(+)
Not found in this genome: CobF (COG2243), CobJ (COG1010), CobM (COG2875), CobK (COG2099), CobL (COG2241), CobL (COG2242), CobH (COG2082), CobN (COG1429), CobT2 (COG4547), PduO (COG2096), CobY (COG2266), CbiK (COG4822), SirB (COG2138), CbiG (COG2073), CbiD (COG1903), CbiZ (COG1865)

Pathway or system: Cobalamine/B12 biosynthesis.
